Isoflavonoid biosynthesis - Populus trichocarpa (black cottonwood)
KEGG pathway pop00943
Organism: Populus trichocarpa (black cottonwood) (Eukaryotes > Plants > Eudicots > Willow family)
Derived from the reference map by orthology, which does not show that the pathway is active here.
Class: Metabolism > Biosynthesis of other secondary metabolites

Isoflavonoids are biologically active compounds, such as phytoestrogens, produced by pea family plants. While flavonoids (in the narrow sense) have the 2-phenylchromen-4-one backbone, isoflavonoids have the 3-phenylchromen-4-one backbone with no hydroxyl group substitution at position 2. Isoflavonoids are derived from the flavonoid biosynthesis pathway via liquiritigenin or naringenin.

## Reactions
* Formononetin => 2'-Hydroxyformononetin. Formononetin + [Reduced NADPH---hemoprotein reductase] + Oxygen <=> 2'-Hydroxyformononetin + [Oxidized NADPH---hemoprotein reductase] + H2O (R06560, EC 1.14.14.89, 1.14.14.90). Catalysed by isoflavone/4'-methoxyisoflavone 2'-hydroxylase: 18101164.
* Daidzein => 2'-Hydroxydaidzein. Daidzein + [Reduced NADPH---hemoprotein reductase] + Oxygen <=> 2'-Hydroxydaidzein + [Oxidized NADPH---hemoprotein reductase] + H2O (R06606, EC 1.14.14.90). Catalysed by isoflavone/4'-methoxyisoflavone 2'-hydroxylase: 18101164.
* Pseudobaptigenin => 2',7-Dihydroxy-4',5'-methylenedioxyisoflavone. Pseudobaptigenin + [Reduced NADPH---hemoprotein reductase] + Oxygen <=> 2',7-Dihydroxy-4',5'-methylenedioxyisoflavone + [Oxidized NADPH---hemoprotein reductase] + H2O (R07746, EC 1.14.14.90). Catalysed by isoflavone/4'-methoxyisoflavone 2'-hydroxylase: 18101164.
* Liquiritigenin => 7,4'-Dihydroxyflavone. Liquiritigenin + [Reduced NADPH---hemoprotein reductase] + Oxygen <=> 7,4'-Dihydroxyflavone + [Oxidized NADPH---hemoprotein reductase] + 2 H2O (R12277, EC 1.14.19.76). Catalysed by flavone synthase II: 18098816, 7473876.
* Naringenin => Apigenin. Naringenin + [Reduced NADPH---hemoprotein reductase] + Oxygen <=> Apigenin + [Oxidized NADPH---hemoprotein reductase] + 2 H2O (R12278, EC 1.14.19.76). Catalysed by flavone synthase II: 18098816, 7473876.
* Biochanin A => 2'-Hydroxybiochanin A. Biochanin A + [Reduced NADPH---hemoprotein reductase] + Oxygen <=> 2'-Hydroxybiochanin A + [Oxidized NADPH---hemoprotein reductase] + H2O (R06561, EC 1.14.14.90). Catalysed by isoflavone/4'-methoxyisoflavone 2'-hydroxylase: 18101164.
* Genistein => 2'-Hydroxygenistein. Genistein + [Reduced NADPH---hemoprotein reductase] + Oxygen <=> 2'-Hydroxygenistein + [Oxidized NADPH---hemoprotein reductase] + H2O (R06607, EC 1.14.14.90). Catalysed by isoflavone/4'-methoxyisoflavone 2'-hydroxylase: 18101164.
